# Shigella flexneri STLIN_11

Carbohydrate-active enzymes of this genome, by CAZy family (locus or protein name [GenBank protein]).
Taxonomy ID: 623
Lineage: cellular organisms; Bacteria; Pseudomonadati; Pseudomonadota; Gammaproteobacteria; Enterobacterales; Enterobacteriaceae; Shigella
Glycoside Hydrolases (GH) in 45 proteins; GlycosylTransferases (GT) in 36 proteins; Carbohydrate Esterases (CE) in 5 proteins; Carbohydrate-Binding Modules (CBM) in 8 proteins

GH1
  HZS97_05390 (AscB) [UMV00412.1]
  HZS97_04520 (BglA) [UMV00255.1]
  HZS97_11420 [UMV01501.1]
GH2
  HZS97_17840 (LacZ) [UMV02593.1]
  HZS97_11740 (UidA) [UMV01556.1]
  HZS97_03535 (EbgA) [UMV00087.1]
GH3
  HZS97_14895 (BglX) [UMV02078.1]
  HZS97_09520 (NagZ) [UMV01168.1]
GH4
  HZS97_00105 [UMU99490.1]
  HZS97_12360 (CelF) [UMV01670.1]
  HZS97_20820 (MelA) [UMV03121.1]
GH13
  HZS97_01070 (MalS) [UMU99642.1]
  HZS97_20165 (TreC) [UMV03001.1]
  HZS97_13335 (AmyA) [UMV01851.1]
  HZS97_10555 (YcjM) [UMV01347.1]
GH23
  HZS97_21315 [UMV03210.1]
  HZS97_06035 (MltF) [UMV00521.1]
  HZS97_04215 (MltC) [UMV03547.1]
  HZS97_09860 (EmtA) [UMV01229.1]
  HZS97_19515 (SltY) [UMV02892.1]
  HZS97_07305 [UMV00751.1]
GH23+CBM50+CBM50
  HZS97_18370 (MltD) [UMV02686.1]
GH24
  HZS97_16745 [UMV02395.1]
  HZS97_24480 [UMV03871.1]
GH25
  HZS97_14695 [UMV02042.1]
GH31
  HZS97_00555 (YicI) [UMU99559.1]
  HZS97_22265 (YihQ) [UMV03363.1]
GH37
  HZS97_09910 (TreA) [UMV01233.1]
  HZS97_01345 (TreF) [UMU99692.1]
GH63
  HZS97_03515 (YgjK) [UMV00083.1]
GH65
  HZS97_10590 (YcjT) [UMV01354.1]
GH73
  HZS97_09385 (FlgJ) [UMV01141.1]
GH77
  HZS97_01925 (MalQ) [UMU99793.1]
GH102
  HZS97_04900 (MltA) [UMV00324.1]
GH103
  HZS97_05465 (MltB) [UMV00426.1]
GH104
  HZS97_07225 [UMV00737.1]
GH186
  HZS97_09225 (MdoG) [UMV03579.1]
  HZS97_10870 (OpgD) [UMV01406.1]
GHnc
  HZS97_01075 [UMU99643.1]
  HZS97_24625 [UMV03896.1]
  HZS97_09470 (YceG) [UMV01158.1]
GT2
  HZS97_00790 (WaaH) [UMU99595.1]
  HZS97_07800 (ArnC) [UMV00842.1]
  HZS97_09230 (MdoH) [UMV01110.1]
  HZS97_09125 (PgaC) [UMV01092.1]
  HZS97_14320 [UMV01990.1]
  HZS97_17760 [UMV02579.1]
  HZS97_14365 [UMV01997.1]
  HZS97_01275 (BcsA) [UMU99679.1]
GT4
  HZS97_14420 (WcaI) [UMV02003.1]
  HZS97_14355 [UMV01995.1]
  HZS97_14345 [UMV01994.1]
GT5
  HZS97_01855 (GlgA) [UMU99780.1]
GT8
  HZS97_00735 [UMU99588.1]
GT9
  HZS97_00765 (RfaC) [UMU99590.1]
  HZS97_00715 (RfaQ) [UMU99586.1]
  HZS97_00770 (RfaF) [UMU99591.1]
GT19
  HZS97_18520 (LpxB) [UMV02710.1]
GT20
  HZS97_13175 (OtsA) [UMV01824.1]
GT26
  HZS97_22775 (RffM) [UMV03446.1]
GT28
  HZS97_18975 (MurG) [UMV02797.1]
GT30
  HZS97_00710 (WaaA) [UMU99585.1]
GT35
  HZS97_01920 (MalP) [UMU99792.1]
  HZS97_01860 (GlgP) [UMU99781.1]
GT51
  HZS97_18680 (MrcB) [UMV02740.1]
  HZS97_02885 (MtgA) [UMU99967.1]
  HZS97_06230 (PbpC) [UMV00560.1]
  HZS97_02035 (MrcA) [UMU99815.1]
GT56
  HZS97_22785 (RffT) [UMV03448.1]
GT83
  HZS97_07785 (ArnT) [UMV00839.1]
GT119
  HZS97_16235 (MrdB) [UMV02307.1]
  HZS97_18980 (FtsW) [UMV02798.1]
GT120
  HZS97_22780 (WzyE) [UMV03447.1]
GT124
  HZS97_14360 (WzY) [UMV01996.1]
GTnc
  HZS97_03990 [UMV00171.1]
  HZS97_14455 (WcaC) [UMV02006.1]
  HZS97_16560 (NrfB) [UMV02368.1]
CE4+GH153
  HZS97_09130 (PgaB) [UMV01093.1]
CE8
  HZS97_15485 [UMV02189.1]
CE9
  HZS97_16035 (NagA) [UMV02276.1]
CE11
  HZS97_18945 (LpxC) [UMV02791.1]
CEnc
  HZS97_12355 (ChbG) [UMV01669.1]
CBM34+GH13
  HZS97_17575 (MalZ) [UMV02544.1]
CBM48+GH13
  HZS97_01845 (GlgX) [UMU99778.1]
  HZS97_01840 (GlgB) [UMU99777.1]
CBM50
  HZS97_12980 (MepM) [UMV01787.1]
  HZS97_04705 [UMV00291.1]
  HZS97_05650 (KbP) [UMV00458.1]
  HZS97_05260 (NlpD) [UMV00387.1]